RNA biosynthesis > RNA polymerase II-dependent transcription > transcription initiation > TFIIh basal transcription factor complex
Beta vulgaris subsp. vulgaris, MapMan bin assignment (MapMan store resource 534)

Identifier: 15.3.3.5
Parent bin: RNA biosynthesis > RNA polymerase II-dependent transcription > transcription initiation
Child terms with annotated genes: RNA biosynthesis > RNA polymerase II-dependent transcription > transcription initiation > TFIIh basal transcription factor complex > core module (8); RNA biosynthesis > RNA polymerase II-dependent transcription > transcription initiation > TFIIh basal transcription factor complex > CAK kinase module (3)

RNA biosynthesis > RNA polymerase II-dependent transcription > transcription initiation > TFIIh basal transcription factor complex > core module (8):
- bv6_146200_achz
- bv7_156920_acju
- bv_036770_ottm
- bv_006170_azzk
- bv5_103010_rkhi
- bv1_007610_ciai
- bv8_183420_smmf
- bv9_203780_cfeg

RNA biosynthesis > RNA polymerase II-dependent transcription > transcription initiation > TFIIh basal transcription factor complex > CAK kinase module (3):
bv5_112070_reoj, bv4_081110_sjor, bv8_191650_oceq
